244447 (GEMsforTrophicLevels): Artificial reactions
Organism: Cynoglossus semilaevis
18 reactions.

- NADP+ [cytosol] + NADPH [nucleus] ⇌ NADP+ [nucleus] + NADPH [cytosol]. HMR_9725, no gene assigned.
- 11-cis-retinol [cytosol] + 18-hydroxy-all-trans-retinoate [cytosol] + 18-hydroxy-all-trans-retinoate [endoplasmic reticulum] + 4-hydroxyvitamin A1 [cytosol] + 4-hydroxyvitamin A1 [endoplasmic reticulum] + 4-OH-13-cis-retinal [cytosol] + 4-OH-13-cis-retinal [endoplasmic reticulum] + 4-OH-retinal [cytosol] + 4-OH-retinal [endoplasmic reticulum] + 4-oxo-13-cis-retinoate [endoplasmic reticulum] + 4-oxo-9-cis-retinal [cytosol] + 4-oxo-9-cis-retinal [endoplasmic reticulum] + 4-oxo-9-cis-retinoyl-beta-glucuronide [cytosol] + 4-oxo-9-cis-retinoyl-beta-glucuronide [endoplasmic reticulum] + 4-oxo-all-trans-retinoate [cytosol] + 4-oxo-all-trans-retinoate [endoplasmic reticulum] + 4-oxoretinol [cytosol] + 5,8-epoxy-13-cis-retinoate [cytosol] + 9-cis-retinol [cytosol] + N-retinylidene-N-retinylethanolamine [cytosol] → vitamin A derivatives [cytosol]. vitaminA, no gene assigned.
- [protein]-N6-(lipoyl)lysine [cytosol] + biotin [cytosol] + CoA [cytosol] + cobamide-coenzyme [mitochondria] + cytochrome-C [mitochondria] + FADH2 [cytosol] + L-carnitine [cytosol] + NADH [cytosol] + NADPH [cytosol] + riboflavin [cytosol] + tetrahydrobiopterin [cytosol] + THF [cytosol] + ubiquinol [mitochondria] + 0.1 vitamin A derivatives [cytosol] + 0.1 vitamin D derivatives [cytosol] + 0.1 vitamin E derivatives [cytosol] → cofactors and vitamins [cytosol]. cofactors_vitamins, no gene assigned.
- alanine [cytosol] + arginine [cytosol] + asparagine [cytosol] + aspartate [cytosol] + cholesterol [cytosol] + cholesterol-ester pool [endoplasmic reticulum] + CL pool [cytosol] + cysteine [cytosol] + DNA [nucleus] + DNA-5-methylcytosine [nucleus] + glutamate [cytosol] + glutamine [cytosol] + glycine [cytosol] + histidine [cytosol] + isoleucine [cytosol] + leucine [cytosol] + lipid droplet [cytosol] + lysine [cytosol] + methionine [cytosol] + phenylalanine [cytosol] + phosphatidate-LD-TAG pool [cytosol] + PI pool [cytosol] + proline [cytosol] + RNA [cytosol] + serine [cytosol] + SM pool [cytosol] + threonine [cytosol] + tryptophan [cytosol] + tyrosine [cytosol] + valine [cytosol] + glycogen [cytosol] + cofactors and vitamins [cytosol] → biomass [cytosol]. biomass_components, no gene assigned. Closed in the default model.
- 0.0031466 1,2-diacylglycerol-LD-TAG pool [cytosol] + 0.0012642 2-lysolecithin pool [cytosol] + 0.11871 alanine [cytosol] + 0.0009274 arginine [cytosol] + 0.012056 asparagine [cytosol] + 0.69277 aspartate [cytosol] + 0.0082708 cholesterol [cytosol] + 0.0065713 cholesterol-ester pool [endoplasmic reticulum] + 0.00057356 CL pool [cytosol] + 0.0012056 cysteine [cytosol] + 0.007581 DNA [nucleus] + 0.16786 glutamate [cytosol] + 0.19104 glutamine [cytosol] + 0.13911 glycine [cytosol] + 0.028749 histidine [cytosol] + 0.0037096 isoleucine [cytosol] + 0.011129 leucine [cytosol] + 0.009274 lysine [cytosol] + 0.0018548 methionine [cytosol] + 0.017171 PC-LD pool [cytosol] + 0.020051 PE-LD pool [cytosol] + 0.0037096 phenylalanine [cytosol] + 0.016414 phosphatidate-LD-TAG pool [cytosol] + 0.0030972 PI pool [cytosol] + 0.017992 proline [cytosol] + 0.005891 PS-LD pool [cytosol] + 0.0308145 RNA [cytosol] + 0.037096 serine [cytosol] + 0.0024143 SM pool [cytosol] + 0.027482 TAG-LD pool [cytosol] + 0.020403 threonine [cytosol] + 0.0009274 tryptophan [cytosol] + 0.0055644 tyrosine [cytosol] + 0.012056 valine [cytosol] + 0.26551 glycogen [cytosol] + 0.001 cofactors and vitamins [cytosol] + 0.0038601 1-acylglycerol-3P pool [cytosol] → biomass [cytosol]. HMR Biomass Renal Cancer Reaction (EC 2.5.1.18), no gene assigned. Closed in the default model.
- 24-oxo-1alpha,23,25-trihydroxyvitamin D3 [cytosol] + 24-oxo-1alpha,23,25-trihydroxyvitamin D3 [mitochondria] + 25-hydroxyvitamin D3-26,23-lactone [cytosol] + 25-hydroxyvitamin D3-26,23-lactone [mitochondria] → vitamin D derivatives [cytosol]. vitaminD, no gene assigned.
- 3-carboxy-alpha-chromanol + gamma-CEHC-glucuronide → vitamin E derivatives in the cytosol. vitaminE, no gene assigned.
- (1aalpha,2beta,3alpha,11calpha)-1a,2,3,11c-tetrahydro-6,11-dimethylbenzo[6,7]phenanthro[3,4-b]oxirene-2,3-diol [cytosol] + (1R)-hydroxy-(2R)-glutathionyl-1,2-dihydronaphthalene [cytosol] + (1S)-hydroxy-(2S)-glutathionyl-1,2-dihydronaphthalene [cytosol] + 1,2-dihydroxy-3,4-epoxy-1,2,3,4-tetrahydronaphthalene [cytosol] + 1,2-naphthoquinone [cytosol] + 1,4-naphthoquinone [cytosol] + 1-naphthylamine [cytosol] + 1-nitro-5,6-dihydroxy-dihydronaphthalene [cytosol] + 1-nitro-5-glutathionyl-6-hydroxy-5,6-dihydronaphthalene [cytosol] + 1-nitro-5-hydroxy-6-glutathionyl-5,6-dihydronaphthalene [cytosol] + 1-nitro-7-glutathionyl-8-hydroxy-7,8-dihydronaphthalene [cytosol] + 1-nitro-7-hydroxy-8-glutathionyl-7,8-dihydronaphthalene [cytosol] + 2,2-dichloro-1,1-ethanediol [cytosol] + 2,3-dihydro-2-S-glutathionyl-3-hydroxy bromobenzene [cytosol] + 2-bromophenol [cytosol] + 3,4-dihydro-3-hydroxy-4-S-glutathionyl bromobenzene [cytosol] + 3-succinoylpyridine [cytosol] + 4-(methylnitrosamino)-1-(1-oxido-3-pyridinyl)-1-butanone [cytosol] + 4-(methylnitrosamino)-1-(3-pyridyl)-1-butanol glucuronide [cytosol] + 4-(methylnitrosamino)-1-(3-pyridyl-N-oxide)-1-butanol [cytosol] + 4,5-dihydro-4-hydroxy-5-S-glutathionyl-benzo[a]pyrene [cytosol] + 4-bromo-3,5-cyclohexadiene-1,2-dione [cytosol] + 6-[2,3-dihydroxy-1-(hydroxymethyl)propyl]-1,2-dihydro-7-hydroxy-9-methoxy-cyclopenta[c][1]benzopyran-3,4-dione [cytosol] + 7,8-dihydro-7-hydroxy-8-S-glutathionyl-benzo[a]pyrene [cytosol] + 7-hydroxymethyl-12-methylbenz[a]anthracene sulfate [cytosol] + 9-hydroxybenzo[a]pyrene-4,5-oxide [cytosol] + aflatoxin B1-endo-8,9-epoxide [cytosol] + aflatoxin B1-exo-8,9-epoxide-GSH [cytosol] + aflatoxin M1-8,9-epoxide [cytosol] + aflatoxin Q1 [cytosol] + benzo[a]pyrene-7,8-dihydrodiol-9,10-oxide [cytosol] + dichloroacetate [cytosol] + gamma-hydroxy-3-pyridinebutanoate [cytosol] + 2 hydrobromic acid [cytosol] + hydrochloride [cytosol] + nitrogen [cytosol] + NNAL-N-glucuronide [cytosol] + N-nitrosomethanamine [cytosol] + S-(1,2-dichlorovinyl)glutathione [cytosol] + S-(2,2-dichloro-1-hydroxy)ethyl glutathione [cytosol] + S-(2-hydroxyethyl)glutathione [cytosol] + trans-5,6-dihydro-5,6-dihydroxy-7,12-dimethylbenz[a]anthracene [cytosol] + trichloroethanol glucuronide [cytosol] → xenobiotics [extracellular]. xenobiotics, no gene assigned.
- (11R)-HPETE [cytosol] + (13E)-11alpha-hydroxy-9,15-dioxoprost-13-enoate [cytosol] + (13E)-tetranor-16-carboxy-LTE4 [peroxisome] + (18R)-hydroxy-(5Z,8Z,11Z,14Z,16E)-eicosapentaenoic acid [cytosol] + 10,11-dihydro-12R-hydroxy-LTC4 [cytosol] + 10,11-dihydro-12R-hydroxy-LTC4 [mitochondria] + 10,11-dihydro-12R-hydroxy-LTC4 [peroxisome] + 10-HETE [cytosol] + 10-HETE [endoplasmic reticulum] + 10-hydroxy-octadec-(12Z)-enoate-9-beta-D-glucuronide [cytosol] + 10-hydroxy-octadec-(12Z)-enoate-9-beta-D-glucuronide [endoplasmic reticulum] + 11,12,15-THETA [cytosol] + 11,12-DHET [cytosol] + 11,12-dihydroxy-(5E,7E,9E,14Z)-eicosatetraenoate [cytosol] + 11,14,15-THETA [cytosol] + 11,15-cyclo-8,12,14-trihydroxy-(5Z,9E)-eicosadienoic acid [cytosol] + 11beta-hydroxyandrost-4-ene-3,17-dione [cytosol] + 11beta-hydroxyandrost-4-ene-3,17-dione [mitochondria] + 11beta-hydroxyandrost-4-ene-3,17-dione [endoplasmic reticulum] + 11-dehydro-thromboxane B2 [cytosol] + 11-HETE [cytosol] + 11-HpODE [cytosol] + 11-trans-LTE4 [cytosol] + 12(R)-HPETE [cytosol] + 12(S)-HHT [cytosol] + 12,20-diHETE [cytosol] + 12,20-diHETE [endoplasmic reticulum] + 12,20-dioxo-LTB4 [cytosol] + 12-epi-LTB4 [cytosol] + 12-hetre [cytosol] + 12-hydroperoxyeicosatetraenoate-glyceryl-ester [cytosol] + 12-hydroxy-13-O-D-glucuronoside-octadec-(9Z)-enoate [cytosol] + 12-hydroxy-13-O-D-glucuronoside-octadec-(9Z)-enoate [endoplasmic reticulum] + 12-hydroxy-arachidonate [endoplasmic reticulum] + 12-O-D-glucuronoside-13-hydroxyoctadec-(9Z)-enoate [cytosol] + 12-O-D-glucuronoside-13-hydroxyoctadec-(9Z)-enoate [endoplasmic reticulum] + 12-oxo-10,11-dihydro-20-COOH-LTB4 [cytosol] + 12-oxo-10,11-dihydro-20-COOH-LTB4 [endoplasmic reticulum] + 12-oxo-c-LTB3 [endoplasmic reticulum] + 12-oxoETE [cytosol] + 13(S)-HODE [cytosol] + 13,14-dihydro-15-keto-PGD2 [cytosol] + 13,14-dihydro-lipoxin A4 [cytosol] + 13-cis-retinoyl-beta-D-glucuronide [endoplasmic reticulum] + 13-HETE [cytosol] + 14,15-DHET [cytosol] + 14,15-EET [endoplasmic reticulum] + 15(S)-HEPE [cytosol] + 15(S)-HETrE [cytosol] + 15-deoxy-delta-12,14-PGD2 [cytosol] + 15-deoxy-delta-12,14-PGJ2 [cytosol] + 15-deoxy-PGD2 [cytosol] + 15-epi-lipoxin A4 [cytosol] + 15-epi-lipoxin A4 [peroxisome] + 15-epi-lipoxin A4 [endoplasmic reticulum] + 15-epi-lipoxin A5 [cytosol] + 15-epi-lipoxin A5 [peroxisome] + 15-epi-lipoxin A5 [endoplasmic reticulum] + 15-epi-lipoxin B4 [cytosol] + 15-epi-lipoxin B4 [peroxisome] + 15-epi-lipoxin B4 [endoplasmic reticulum] + 15-epi-lipoxin B5 [cytosol] + 15-epi-lipoxin B5 [peroxisome] + 15-epi-lipoxin B5 [endoplasmic reticulum] + 15-keto-prostaglandin F2alpha [cytosol] + 15-oxo-prostaglandin E2-glyceryl ester [cytosol] + 16(R)-HETE [cytosol] + 16,18-oxo-18-CoA-dinor-LTE4 [peroxisome] + 17-HETE [cytosol] + 18-COOH-LTB4 [mitochondria] + 18-COOH-LTE4 [peroxisome] + 18-HETE [cytosol] + 18-hydroxy-arachidonate [endoplasmic reticulum] + 19(S)-HETE [cytosol] + 20-hydroxy-5S-HETE [cytosol] + 20-hydroxy-LTB5 [cytosol] + 20-hydroxy-LTB5 [endoplasmic reticulum] + 20-OH-hepoxilin A3 [cytosol] + 20-OH-hepoxilin A3 [endoplasmic reticulum] + 20-trihydroxy-LTB4 [cytosol] + 3(S),10(R)-OH-octadeca-6-trans-4,12-cis-trienoate [mitochondria] + 3(S),10(R)-OH-octadeca-6-trans-4,12-cis-trienoate [peroxisome] + 5(S),6(S)-epoxy-15(R)-HEPE [nucleus] + 5(S)-HEPE [peroxisome] + 5(S)-HpEPE [nucleus] + 5,12,18R-TriHEPE [cytosol] + 5,12,20-TriHETE [cytosol] + 5,12-dihydroxy-(6E)-LTB5 [cytosol] + 5,15-DiHETE [cytosol] + 5,6-DHET [cytosol] + 5,6-EET [endoplasmic reticulum] + 5,6-epoxy-(8Z)-tetradecenoic acid [cytosol] + 5-oxo-12(R)-hydroxy-eicosa-(8E,10E,14Z)-trienoyl-CoA [cytosol] + 5-oxo-12(R)-hydroxy-eicosa-(8E,10E,14Z)-trienoyl-CoA [endoplasmic reticulum] + 5-oxo-12(S)-hydroxy-eicosa-(8E,10E,14Z)-trienoyl-CoA [cytosol] + 5-oxo-12(S)-hydroxy-eicosa-(8E,10E,14Z)-trienoyl-CoA [endoplasmic reticulum] + 6,7-dihydro-12-epi-LTB4 [cytosol] + 6,7-dihydro-12-epi-LTB4 [mitochondria] + 6,7-dihydro-12-epi-LTB4 [peroxisome] + 6,7-dihydro-LTB4 [cytosol] + 6,7-dihydro-LTB4 [mitochondria] + 6,7-dihydro-LTB4 [peroxisome] + 6,7-dihydro-LTB4 [endoplasmic reticulum] + 6-oxo-prostaglandin E1 [cytosol] + 6-oxo-prostaglandin F1alpha [endoplasmic reticulum] + 6-trans-12-epi-LTB4 [cytosol] + 6-trans-12-epi-LTB4 [mitochondria] + 6-trans-12-epi-LTB4 [peroxisome] + 6-trans-LTB4 [cytosol] + 6-trans-LTB4 [mitochondria] + 6-trans-LTB4 [peroxisome] + 7-HETE [cytosol] + 8(S)-HETE [cytosol] + 8,9-DHET [cytosol] + 8,9-EET [endoplasmic reticulum] + 8,9-epoxy-(5Z)-tetradecenoic acid [cytosol] + 8-HETE [cytosol] + 9-HETE [cytosol] + hepoxilin A3-c [cytosol] + hepoxilin A3-c [peroxisome] + leukotriene D5 [cytosol] + lipoxin A4 [nucleus] + lipoxin A4 [peroxisome] + lipoxin A4 [endoplasmic reticulum] + lipoxin B4 [peroxisome] + lipoxin B4 [endoplasmic reticulum] + malonic-dialdehyde [cytosol] + N-acetyl-LTE4 [cytosol] + N-acetyl-LTE4 [nucleus] + omega-carboxy-trinor-LTB4 [mitochondria] + omega-carboxy-trinor-LTB4 [peroxisome] + prostaglandin E2 [endoplasmic reticulum] + prostaglandin E3 [nucleus] + prostaglandin H1 [endoplasmic reticulum] + prostaglandin J2 [endoplasmic reticulum] + prostaglandin-PGB2-glyceryl ester [cytosol] + prostaglandin-PGE2-1-glyceryl ester [cytosol] + prostaglandin-PGE2-3-glyceryl ester [cytosol] + S-(11-hydroxy-9-deoxy-delta12-PGD2)-glutathione [cytosol] + S-(11-OH-9-deoxy-delta9,12-PGD2)-glutathione [cytosol] + S-(PGA1)-glutathione [cytosol] + S-(PGA2)-glutathione [cytosol] + S-(PGJ2)-glutathione [cytosol] + trioxilin A3 [cytosol] + trioxilin A3 [peroxisome] + trioxilin A3 [endoplasmic reticulum] + trioxilin B3 [cytosol] → arachidonate derivatives [extracellular]. arachidonates, no gene assigned.
- 16alpha-hydroxyestrone [cytosol] + 16alpha-hydroxyestrone [endoplasmic reticulum] + 19-hydroxytestosterone [endoplasmic reticulum] + 21-hydroxyallopregnanolone [cytosol] + 27alpha-hydroxy-7-dehydrocholesterol [cytosol] + 2-hydroxy-17beta-estradiol-1-S-glutathione [cytosol] + 2-hydroxy-17beta-estradiol-1-S-glutathione [mitochondria] + 2-hydroxy-17beta-estradiol-1-S-glutathione [peroxisome] + 2-hydroxy-17beta-estradiol-1-S-glutathione [endoplasmic reticulum] + 2-hydroxy-17beta-estradiol-4-S-glutathione [cytosol] + 2-hydroxy-17beta-estradiol-4-S-glutathione [mitochondria] + 2-hydroxy-17beta-estradiol-4-S-glutathione [peroxisome] + 2-hydroxy-17beta-estradiol-4-S-glutathione [endoplasmic reticulum] + 2-hydroxy-3-methoxy-17beta-estradiol [cytosol] + 2-hydroxy-3-methoxyestrone [cytosol] + 2-hydroxyestradiol-17beta [lysosome] + 2-hydroxyestradiol-17beta [endoplasmic reticulum] + 2-hydroxyestrone-1-S-glutathione [cytosol] + 2-hydroxyestrone-1-S-glutathione [mitochondria] + 2-hydroxyestrone-1-S-glutathione [peroxisome] + 2-hydroxyestrone-1-S-glutathione [endoplasmic reticulum] + 2-hydroxyestrone-4-S-glutathione [cytosol] + 2-hydroxyestrone-4-S-glutathione [mitochondria] + 2-hydroxyestrone-4-S-glutathione [peroxisome] + 2-hydroxyestrone-4-S-glutathione [endoplasmic reticulum] + 2-methoxyestradiol-17beta [cytosol] + 2-methoxyestrone [cytosol] + 2-methoxyestrone [endoplasmic reticulum] + 3alpha,7alpha,12alpha,25-tetrahydroxy-5beta-cholestane-24-one [endoplasmic reticulum] + 3alpha-hydroxy-5alpha-pregnan-20-one [cytosol] + 3-monoiodo-L-thyronine [endoplasmic reticulum] + 3-O-methyldopa [cytosol] + 4-(2-amino-3-hydroxyphenyl)-4-oxobutanoic acid-O-glucoside [cytosol] + 4-(methylnitrosamino)-1-(1-oxido-3-pyridinyl)-1-butanone [cytosol] + 4,6,7-trihydroxy-1,2,3,4-tetrahydroisoquinoline [cytosol] + 4,6-dihydroxyquinoline [cytosol] + 4,8-dihydroxyquinoline [cytosol] + 4-hydroxy-17beta-estradiol-2-S-glutathione [cytosol] + 4-hydroxy-17beta-estradiol-2-S-glutathione [mitochondria] + 4-hydroxy-17beta-estradiol-2-S-glutathione [peroxisome] + 4-hydroxy-17beta-estradiol-2-S-glutathione [endoplasmic reticulum] + 4-hydroxy-2-nonenal [cytosol] + 4-hydroxyestrone-2-S-glutathione [cytosol] + 4-hydroxyestrone-2-S-glutathione [mitochondria] + 4-hydroxyestrone-2-S-glutathione [peroxisome] + 4-hydroxyestrone-2-S-glutathione [endoplasmic reticulum] + 4-methoxy-17beta-estradiol [cytosol] + 4-methoxyestrone [cytosol] + estrone-2,3-semiquinone [endoplasmic reticulum] + estrone-3,4-semiquinone [endoplasmic reticulum] + methaneselenol [cytosol] → steroids [extracellular]. steroids, no gene assigned.
- 0.505626 alanine [cytosol] + 0.35926 arginine [cytosol] + 0.279425 asparagine [cytosol] + 0.352607 aspartate [cytosol] + 20.7045 ATP [cytosol] + 0.020401 cholesterol [cytosol] + 0.011658 CL pool [cytosol] + 0.039036 CTP [cytosol] + 0.046571 cysteine [cytosol] + 0.013183 dATP [nucleus] + 0.009442 dCTP [nucleus] + 0.009898 dGTP [nucleus] + 0.013091 dTTP [nucleus] + 0.275194 glucose-6-phosphate [cytosol] + 0.385872 glutamate [cytosol] + 0.325996 glutamine [cytosol] + 0.538891 glycine [cytosol] + 0.036117 GTP [cytosol] + 20.6508 H2O [cytosol] + 0.126406 histidine [cytosol] + 0.286078 isoleucine [cytosol] + 0.545544 leucine [cytosol] + 0.592114 lysine [cytosol] + 0.153018 methionine [cytosol] + 0.154463 PC-LD pool [cytosol] + 0.055374 PE-LD pool [cytosol] + 0.259466 phenylalanine [cytosol] + 0.023315 PI pool [cytosol] + 0.412484 proline [cytosol] + 0.005829 PS-LD pool [cytosol] + 0.392525 serine [cytosol] + 0.017486 SM pool [cytosol] + 0.31269 threonine [cytosol] + 0.013306 tryptophan [cytosol] + 0.159671 tyrosine [cytosol] + 0.053446 UTP [cytosol] + 0.352607 valine [cytosol] + 0.002914 PG-CL pool [cytosol] → 20.6508 ADP [cytosol] + 20.6508 H+ [cytosol] + 20.6508 Pi [cytosol] + biomass [cytosol]. Generic Human Biomass Reaction, no gene assigned. Closed in the default model.
- 0.50563 alanine + 0.35926 arginine + 0.27942 asparagine + 0.35261 aspartate + 20.7045 ATP + 0.020401 cholesterol + 0.011658 CL pool + 0.039036 CTP + 0.046571 cysteine + 0.27519 glucose-6-phosphate + 0.38587 glutamate + 0.326 glutamine + 0.53889 glycine + 0.036117 GTP + 20.6508 H2O + 0.12641 histidine + 0.28608 isoleucine + 0.54554 leucine + 0.59211 lysine + 0.15302 methionine + 0.15446 PC-LD pool + 0.055374 PE-LD pool + 0.25947 phenylalanine + 0.023315 PI pool + 0.41248 proline + 0.005829 PS-LD pool + 0.39253 serine + 0.017486 SM pool + 0.31269 threonine + 0.013306 tryptophan + 0.15967 tyrosine + 0.053446 UTP + 0.35261 valine + 0.002914 PG-CL pool → 20.6508 ADP + 20.6508 H+ + 20.6508 Pi + biomass in the cytosol. Biomass maintenance reaction without replication precursors, no gene assigned. Closed in the default model.
- 20.7045 ATP + 0.020401 cholesterol + 0.011658 CL pool + 0.27519 glucose-6-phosphate + 20.6508 H2O + 0.15446 PC-LD pool + 0.055374 PE-LD pool + 0.023315 PI pool + 0.005829 PS-LD pool + 0.017486 SM pool + 0.002914 PG-CL pool → 20.6508 ADP + 20.6508 H+ + 20.6508 Pi + biomass in the cytosol. Biomass maintenance reaction without replication, transcription, and translation precursors, no gene assigned. Closed in the default model.
- 0.0721 glycyl-tRNA(gly) + 0.0801 L-alanyl-tRNA(ala) + 0.0512 L-arginyl-tRNA(arg) + 0.0375 L-asparaginyl-tRNA(asn) + 0.0556 L-aspartyl-tRNA(asp) + 0.0183 L-cysteinyl-tRNA(cys) + 0.0428 L-glutaminyl-tRNA(gln) + 0.0783 L-glutamyl-tRNA(glu) + 0.0228 L-histidyl-tRNA(his) + 0.0442 L-isoleucyl-tRNA(ile) + 0.0911 L-leucyl-tRNA(leu) + 0.0719 L-lysyl-tRNA(lys) + 0.0222 L-methionyl-tRNA(met) + 0.0368 L-phenylalanyl-tRNA(phe) + 0.051 L-prolyl-tRNA(pro) + 0.0661 L-seryl-tRNA(ser) + 0.0535 L-threonyl-tRNA(thr) + 0.0098 L-tryptophanyl-tRNA(trp) + 0.0281 L-tyrosyl-tRNA(tyr) + 0.0667 L-valyl-tRNA(val) → 0.0801 tRNA(ala) + 0.0512 tRNA(arg) + 0.0375 tRNA(asn) + 0.0556 tRNA(asp) + 0.0183 tRNA(cys) + 0.0428 tRNA(gln) + 0.0783 tRNA(glu) + 0.0721 tRNA(gly) + 0.0228 tRNA(his) + 0.0442 tRNA(ile) + 0.0911 tRNA(leu) + 0.0719 tRNA(lys) + 0.0222 tRNA(met) + 0.0368 tRNA(phe) + 0.051 tRNA(pro) + 0.0661 tRNA(ser) + 0.0535 tRNA(thr) + 0.0098 tRNA(trp) + 0.0281 tRNA(tyr) + 0.0667 tRNA(val) + protein pool biomass in the cytosol. Protein pool for biomass reaction, no gene assigned.
- 45 ATP [cytosol] + 0.0267 DNA [nucleus] + 45 H2O [cytosol] + 0.1124 RNA [cytosol] + 0.4062 glycogen [cytosol] + 0.0012 cofactor pool biomass [cytosol] + 5.3375 protein pool biomass [cytosol] + 0.2212 lipid pool biomass [cytosol] + 0.4835 metabolite pool biomass [cytosol] → 45 H+ [cytosol] + 45 Pi [cytosol] + biomass [cytosol]. Generic human cell biomass reaction, no gene assigned.
- 0.1155 cholesterol + 0.0115 cholesterol-ester pool + 0.0205 CL pool + 0.5029 PC-LD pool + 0.1905 PE-LD pool + 0.0692 PI pool + 0.019 PS-LD pool + 0.0613 SM pool + 0.0096 PG-CL pool → lipid pool biomass in the cytosol. Lipid pool for biomass reaction, no gene assigned.
- 0.0043 (S)-dihydroorotate + 0.0014 2,3-bisphospho-D-glycerate + 0.0022 3-phospho-D-glycerate + 0.0025 3-phosphoserine + 0.0002 acetyl-CoA + 0.0033 ADP + 0.0046 AKG + 0.0404 alanine + 0.0002 AMP + 0.0015 arginine + 0.0012 asparagine + 0.0865 aspartate + 0.0271 ATP + 0.0034 citrate + 0.0234 CoA + 0.0052 CTP + 0.0005 cysteine + 0.0001 dAMP + 0.0002 dCMP + 0.0094 DHAP + 0.0088 fructose-1,6-bisphosphate + 0.0006 fructose-6-phosphate + 0.0028 fumarate + 0.0008 GAP + 0.0002 GDP + 0.0039 glucose-6-phosphate + 0.3694 glutamate + 0.0998 glutamine + 0.0215 glycine + 0.0001 GMP + 0.0179 GSH + 0.0001 GSSG + 0.0039 GTP + 0.0024 histidine + 0.0002 isocitrate + 0.0102 isoleucine + 0.0102 leucine + 0.0029 lysine + 0.0081 malate + 0.0037 methionine + 0.0029 NAD+ + 0.0004 NADH + 0.0002 NADP+ + 0.0004 NADPH + 0.0049 phenylalanine + 0.0102 phenylpyruvate + 0.0071 proline + 0.034 pyruvate + 0.0002 ribose-5-phosphate + 0.0282 serine + 0.0388 threonine + 0.001 tryptophan + 0.0054 tyrosine + 0.0008 UDP + 0.0088 UDP-glucose + 0.0006 UDP-glucuronate + 0.052 UDP-N-acetylglucosamine + 0.0102 UTP + 0.0088 valine → metabolite pool biomass in the cytosol. Small metabolite pool for biomass reaction, no gene assigned.
- 0.0345 11-cis-retinol [cytosol] + 0.0172 18-hydroxy-all-trans-retinoate [cytosol] + 0.0172 18-hydroxy-all-trans-retinoate [endoplasmic reticulum] + 0.0172 24-oxo-1alpha,23,25-trihydroxyvitamin D3 [cytosol] + 0.0172 24-oxo-1alpha,23,25-trihydroxyvitamin D3 [mitochondria] + 0.0172 25-hydroxyvitamin D3-26,23-lactone [cytosol] + 0.0172 25-hydroxyvitamin D3-26,23-lactone [mitochondria] + 0.0345 3-carboxy-alpha-chromanol [cytosol] + 0.0172 4-hydroxyvitamin A1 [cytosol] + 0.0172 4-hydroxyvitamin A1 [endoplasmic reticulum] + 0.0172 4-OH-13-cis-retinal [cytosol] + 0.0172 4-OH-13-cis-retinal [endoplasmic reticulum] + 0.0172 4-OH-retinal [cytosol] + 0.0172 4-OH-retinal [endoplasmic reticulum] + 0.0345 4-oxo-13-cis-retinoate [endoplasmic reticulum] + 0.0172 4-oxo-9-cis-retinal [cytosol] + 0.0172 4-oxo-9-cis-retinal [endoplasmic reticulum] + 0.0172 4-oxo-9-cis-retinoyl-beta-glucuronide [cytosol] + 0.0172 4-oxo-9-cis-retinoyl-beta-glucuronide [endoplasmic reticulum] + 0.0172 4-oxo-all-trans-retinoate [cytosol] + 0.0172 4-oxo-all-trans-retinoate [endoplasmic reticulum] + 0.0345 4-oxoretinol [cytosol] + 0.0345 5,8-epoxy-13-cis-retinoate [cytosol] + 0.0345 9-cis-retinol [cytosol] + 0.0345 biotin [cytosol] + 0.0345 cobamide-coenzyme [mitochondria] + 0.0345 FADH2 [cytosol] + 0.0345 gamma-CEHC-glucuronide [cytosol] + 0.0345 heme [mitochondria] + 0.0345 L-carnitine [cytosol] + 0.0345 lipoic acid [cytosol] + 0.0345 N-retinylidene-N-retinylethanolamine [cytosol] + 0.0345 pyridoxal-phosphate [cytosol] + 0.0345 riboflavin [cytosol] + 0.0345 tetrahydrobiopterin [cytosol] + 0.0345 THF [cytosol] + 0.0345 thiamin-PP [cytosol] + 0.0345 ubiquinol [mitochondria] → cofactor pool biomass [cytosol]. Cofactors and vitamins pool for biomass reaction, no gene assigned.